Fatty acid biosynthesis in Serinibacter salmoneus

Class: Lipid metabolism. Proteins placed by automatic annotation (unreviewed entries).

Other members. Genes: acpP (ATL40_1406, A0A2A9D1K7)
